Organism: Triticum turgidum
Source: MapMan bin assignment (PLAZA 5.0)

Regulatory subunit SSU/IDS12 (2):
TRITD6Av1G160740 TRITD6Bv1G146950

MapMan bin: Secondary metabolism > terpenoids > isoprenyl diphosphate biosynthesis > geranyl diphosphate synthase complex
Identifier: 9.1.3.1
Parent bin: Secondary metabolism > terpenoids > isoprenyl diphosphate biosynthesis
Child terms with annotated genes: Secondary metabolism > terpenoids > isoprenyl diphosphate biosynthesis > geranyl diphosphate synthase complex > regulatory subunit SSU/IDS12 (2)
